L-valine biosynthesis in Halobacillus halophilus DSM 2266

Class: Amino-acid biosynthesis. Proteins placed by automatic annotation (unreviewed entries).

Sub-pathway: L-valine from pyruvate
Step 1 of 4: acetolactate synthase (EC 2.2.1.6). Genes: ilvB3 (HBHAL_2570, I0JL96), ilvH (HBHAL_2571, I0JL97)
  2 pyruvate + H(+) = (2S)-2-acetolactate + CO2 [RHEA:25249]
Step 2 of 4: ketol-acid reductoisomerase (NADP(+)) (EC 1.1.1.86); ketol-acid reductoisomerase [NAD(P)(+)] (EC 1.1.1.383). Genes: ilvC (HBHAL_2572, I0JL98)
  (2R)-2,3-dihydroxy-3-methylbutanoate + NADP(+) = (2S)-2-acetolactate + NADPH + H(+) [RHEA:22068]
  (2R,3R)-2,3-dihydroxy-3-methylpentanoate + NADP(+) = (S)-2-ethyl-2-hydroxy-3-oxobutanoate + NADPH + H(+) [RHEA:13493]
Step 3 of 4: dihydroxy-acid dehydratase (EC 4.2.1.9). Genes: ilvD (HBHAL_3976, I0JQ98)
  (2R,3R)-2,3-dihydroxy-3-methylpentanoate = (S)-3-methyl-2-oxopentanoate + H2O [RHEA:27694]
  (2R)-2,3-dihydroxy-3-methylbutanoate = 3-methyl-2-oxobutanoate + H2O [RHEA:24809]
Step 4 of 4: branched-chain-amino-acid transaminase (EC 2.6.1.42). Genes: ilvE (HBHAL_2569, I0JL95)
  L-leucine + 2-oxoglutarate = 4-methyl-2-oxopentanoate + L-glutamate [RHEA:18321]
  L-valine + 2-oxoglutarate = 3-methyl-2-oxobutanoate + L-glutamate [RHEA:24813]
  L-isoleucine + 2-oxoglutarate = (S)-3-methyl-2-oxopentanoate + L-glutamate [RHEA:24801]
Step 4 of 4: branched-chain-amino-acid transaminase (EC 2.6.1.42). Genes: HBHAL_5020 (I0JT83)
  L-isoleucine + 2-oxoglutarate = (S)-3-methyl-2-oxopentanoate + L-glutamate [RHEA:24801]
  L-valine + 2-oxoglutarate = 3-methyl-2-oxobutanoate + L-glutamate [RHEA:24813]
  L-leucine + 2-oxoglutarate = 4-methyl-2-oxopentanoate + L-glutamate [RHEA:18321]
Step 4 of 4: branched-chain-amino-acid transaminase (EC 2.6.1.42). Genes: ilvE (HBHAL_1811, I0JJ57)
  L-valine + 2-oxoglutarate = 3-methyl-2-oxobutanoate + L-glutamate [RHEA:24813]
  L-leucine + 2-oxoglutarate = 4-methyl-2-oxopentanoate + L-glutamate [RHEA:18321]
  L-isoleucine + 2-oxoglutarate = (S)-3-methyl-2-oxopentanoate + L-glutamate [RHEA:24801]
